MapMan bin: External stimuli response > pathogen > defense mechanisms > WRKY33-dependent plant immunity > WRKY33-activating protein (SIB)
Species: Secale cereale
Database: MapMan bin assignment (PLAZA 5.0)
Identifier: 26.9.3.3.2
Parent bin: External stimuli response > pathogen > defense mechanisms > WRKY33-dependent plant immunity

Genes assigned to this bin (3):
- GWHGASIY016316
- GWHGASIY004025
- GWHGASIY038925
